Na+-translocating NADH dehydrogenase in Simkaniaceae bacterium

Genome GCA_018399055.1 (Chlamydiota); 6 of 7 orthologous groups present.

- NqrA, Na+-transporting NADH:ubiquinone oxidoreductase, subunit NqrA (COG1726; EC 7.2.1.1): KFB95_01610 (QVL55928.1, 424 aa)
- NqrB, Na+-transporting NADH:ubiquinone oxidoreductase, subunit NqrB (COG1805; EC 7.2.1.1): KFB95_02780 (QVL56147.1, 499 aa)
- NqrC, Na+-transporting NADH:ubiquinone oxidoreductase, subunit NqrC (COG2869; EC 7.2.1.1): KFB95_02775 (QVL56146.1, 287 aa)
- NqrD, Na+-transporting NADH:ubiquinone oxidoreductase, subunit NqrD (COG1347; EC 7.2.1.1): KFB95_02770 (QVL56145.1, 212 aa)
- NqrE, Na+-transporting NADH:ubiquinone oxidoreductase, subunit NqrE (COG2209; EC 7.2.1.1): KFB95_02765 (QVL56144.1, 229 aa)
- NqrF, Na+-transporting NADH:ubiquinone oxidoreductase, subunit NqrF (COG2871; EC 7.2.1.1): KFB95_02425 (QVL56080.1, 426 aa)
Not found in this genome: NqrM (COG2991)
